A KEGG organism pathway
Organism: Sphingomonas changnyeongensis (Prokaryotes > Bacteria > Alphaproteobacteria > Sphingomonas)
Derived from the reference map by orthology, which does not show that the pathway is active here.

[Reactions]
* 1-Acyl-sn-glycerol 3-phosphate => Phosphatidate. Phosphatidate + CoA <=> 1-Acyl-sn-glycerol 3-phosphate + Acyl-CoA (R02241, EC 2.3.1.51). Catalysed by 1-acyl-sn-glycerol-3-phosphate acyltransferase: GVO57_06605.
* Glycerol => sn-Glycerol 3-phosphate. ATP + Glycerol <=> ADP + sn-Glycerol 3-phosphate (R00847, EC 2.7.1.30). Catalysed by glycerol kinase: glpK (GVO57_00435).
* 1,2-Diacyl-sn-glycerol => 1,2-Diacyl-3-alpha-D-glucosyl-sn-glycerol. UDP-glucose + 1,2-Diacyl-sn-glycerol <=> UDP + 1,2-Diacyl-3-alpha-D-glucosyl-sn-glycerol (R10850, EC 2.4.1.337). Catalysed by 1,2-diacylglycerol 3-alpha-glucosyltransferase/glucuronosyltransferase: GVO57_01920.
* D-Glyceraldehyde <=> D-Glycerate. D-Glyceraldehyde + NAD+ + H2O <=> D-Glycerate + NADH + H+ (R01752, EC 1.2.1.3). Catalysed by aldehyde dehydrogenase (NAD+): GVO57_08870.
* Acyl-[acyl-carrier protein] => Acyl phosphate. Acyl-[acyl-carrier protein] + Orthophosphate <=> Acyl phosphate + Acyl-carrier protein (R12240, EC 2.3.1.274). Catalysed by phosphate acyltransferase: plsX (GVO57_02210).

This pathway is Glycerolipid metabolism - Sphingomonas changnyeongensis.
KEGG pathway schy00561
Class: Metabolism > Lipid metabolism
